Pathway: Pyrimidine metabolism - Leptopilina heterotoma
KEGG pathway lht00240
Organism: Leptopilina heterotoma (Eukaryotes > Animals > Insects > Hymenoptera)
Genes are placed on KEGG's reference pathway by orthology. The organism may not use every step.
Class: Metabolism > Nucleotide metabolism

## Pyrimidine degradation, uracil => beta-alanine, thymine => 3-aminoisobutanoate (module M00046, complete in this genome)
Step 1: Uracil <=> 5,6-Dihydrouracil. 5,6-Dihydrouracil + NADP+ <=> Uracil + NADPH + H+ (R00978, EC 1.3.1.2). Catalysed by dihydropyrimidine dehydrogenase (NADP+): su(r) (122499775).
Step 2: 5,6-Dihydrouracil <=> 3-Ureidopropionate. 5,6-Dihydrouracil + H2O <=> 3-Ureidopropionate (R02269, EC 3.5.2.2). Catalysed by dihydropyrimidinase: CRMP (122500450).
Step 3: 3-Ureidopropionate => beta-Alanine. 3-Ureidopropionate + H2O <=> beta-Alanine + CO2 + Ammonia (R00905, EC 3.5.1.6). Catalysed by beta-ureidopropionase: pyd3 (122499723).
Step 4: New starting compound: Thymine <=> (R)-5,6-Dihydrothymine. (R)-5,6-Dihydrothymine + NADP+ <=> Thymine + NADPH + H+ (R01415, EC 1.3.1.2). Catalysed by dihydropyrimidine dehydrogenase (NADP+): su(r).
Step 5: (R)-5,6-Dihydrothymine <=> (R)-3-Ureidoisobutyrate. (R)-5,6-Dihydrothymine + H2O <=> (R)-3-Ureidoisobutyrate (R03055, EC 3.5.2.2). Catalysed by dihydropyrimidinase: CRMP.
Step 6: (R)-3-Ureidoisobutyrate => (R)-3-Amino-2-methylpropanoate. (R)-3-Ureidoisobutyrate + H2O <=> (R)-3-Amino-2-methylpropanoate + CO2 + Ammonia (R04666, EC 3.5.1.6). Catalysed by beta-ureidopropionase: pyd3.

## Pyrimidine deoxyribonucleotide biosynthesis, UDP => dTTP (module M00938, complete in this genome)
Step 1: UDP => dUDP. dUDP + Thioredoxin disulfide + H2O <=> Thioredoxin + UDP (R02018, EC 1.17.4.1). Catalysed by ribonucleoside-diphosphate reductase subunit M1: RnrL (122499854); ribonucleoside-diphosphate reductase subunit M2: RnrS (122506004).
Step 2: dUDP <=> dUTP. ATP + dUDP <=> ADP + dUTP (R02331, EC 2.7.4.6). Catalysed by nucleoside-diphosphate kinase: 122500383, 122500385, nmdyn-D6 (122506974), nmdyn-D7 (122497938).
Step 3: dUTP => dUMP. dUTP + H2O <=> dUMP + Diphosphate (R02100, EC 3.6.1.23). Catalysed by dUTP diphosphatase: 122511691.
Step 4: dUMP => dTMP. dUMP + 5,10-Methylenetetrahydrofolate <=> Dihydrofolate + dTMP (R02101, EC 2.1.1.45). Catalysed by thymidylate synthase: Ts (122508636).
Step 5: dTMP => dTDP. ATP + dTMP <=> ADP + dTDP (R02094, EC 2.7.4.9). Catalysed by dTMP kinase: 122502792.
Step 6: dTDP <=> dTTP. ATP + dTDP <=> ADP + dTTP (R02093, EC 2.7.4.6). Catalysed by nucleoside-diphosphate kinase: 122500383, 122500385, nmdyn-D6, nmdyn-D7.

## Pyrimidine ribonucleotide biosynthesis, UMP => UDP/UTP,CDP/CTP (module M00052, complete in this genome)
Step 1: UMP <=> UDP. ATP + UMP <=> ADP + UDP (R00158, EC 2.7.4.14). Catalysed by UMP-CMP kinase: Dak1 (122505868).
Step 2: UDP <=> UTP. ATP + UDP <=> ADP + UTP (R00156, EC 2.7.4.6). Catalysed by nucleoside-diphosphate kinase: 122500383, 122500385, nmdyn-D6, nmdyn-D7.
Step 3: UTP => CTP. ATP + UTP + Ammonia <=> ADP + Orthophosphate + CTP (R00571, EC 6.3.4.2). Catalysed by CTP synthase: Ctps (122505353). Alternatively: ATP + UTP + L-Glutamine + H2O <=> ADP + Orthophosphate + CTP + L-Glutamate (R00573, EC 6.3.4.2). Catalysed by CTP synthase: Ctps.
Step 4: CTP <=> CDP. ATP + CDP <=> ADP + CTP (R00570, EC 2.7.4.6). Catalysed by nucleoside-diphosphate kinase: 122500383, 122500385, nmdyn-D6, nmdyn-D7.

## Deoxyribonucleotide biosynthesis, ADP/GDP/CDP/UDP => dATP/dGTP/dCTP/dUTP (module M00053, complete in this genome)
Step 1: ADP => dADP. dADP + Thioredoxin disulfide + H2O <=> Thioredoxin + ADP (R02017, EC 1.17.4.1). Catalysed by ribonucleoside-diphosphate reductase subunit M1: RnrL; ribonucleoside-diphosphate reductase subunit M2: RnrS.
Step 2: dADP => dATP. ATP + dADP <=> ADP + dATP (R01137, EC 2.7.4.6). Catalysed by nucleoside-diphosphate kinase: 122500383, 122500385, nmdyn-D6, nmdyn-D7.
Step 3: New starting compound: GDP => dGDP. dGDP + Thioredoxin disulfide + H2O <=> GDP + Thioredoxin (R02019, EC 1.17.4.1). Catalysed by ribonucleoside-diphosphate reductase subunit M1: RnrL; ribonucleoside-diphosphate reductase subunit M2: RnrS.
Step 4: dGDP => dGTP. ATP + dGDP <=> ADP + dGTP (R01857, EC 2.7.4.6). Catalysed by nucleoside-diphosphate kinase: 122500383, 122500385, nmdyn-D6, nmdyn-D7.
Step 5: New starting compound: CDP => dCDP. dCDP + Thioredoxin disulfide + H2O <=> Thioredoxin + CDP (R02024, EC 1.17.4.1). Catalysed by ribonucleoside-diphosphate reductase subunit M1: RnrL; ribonucleoside-diphosphate reductase subunit M2: RnrS.
Step 6: dCDP <=> dCTP. ATP + dCDP <=> ADP + dCTP (R02326, EC 2.7.4.6). Catalysed by nucleoside-diphosphate kinase: 122500383, 122500385, nmdyn-D6, nmdyn-D7.
Step 7: New starting compound: UDP => dUDP. Reaction R02018 (RnrL, RnrS), as in step 1 of module M00938.
Step 8: dUDP <=> dUTP. Reaction R02331 (122500383, 122500385, nmdyn-D6, nmdyn-D7), as in step 2 of module M00938.

## De novo pyrimidine biosynthesis, glutamine (+ PRPP) => UMP (module M00051, partly present)
Step 1: L-Glutamine => Carbamoyl phosphate. 2 ATP + L-Glutamine + HCO3- + H2O <=> 2 ADP + Orthophosphate + L-Glutamate + Carbamoyl phosphate (R00575, EC 6.3.5.5). Catalysed by carbamoyl-phosphate synthase / aspartate carbamoyltransferase / dihydroorotase: rudimentary (122510308).
Step 2: Carbamoyl phosphate => N-Carbamoyl-L-aspartate. Carbamoyl phosphate + L-Aspartate <=> Orthophosphate + N-Carbamoyl-L-aspartate (R01397, EC 2.1.3.2). Catalysed by carbamoyl-phosphate synthase / aspartate carbamoyltransferase / dihydroorotase: rudimentary.
Step 3: N-Carbamoyl-L-aspartate <=> (S)-Dihydroorotate. (S)-Dihydroorotate + H2O <=> N-Carbamoyl-L-aspartate (R01993, EC 3.5.2.3). Catalysed by carbamoyl-phosphate synthase / aspartate carbamoyltransferase / dihydroorotase: rudimentary.
Step 4: (S)-Dihydroorotate <=> Orotate. (S)-Dihydroorotate + Quinone <=> Orotate + Hydroquinone (R01868, EC 1.3.5.2). Catalysed by dihydroorotate dehydrogenase: Dhod (122502975).
Step 5: Orotate + 5-Phospho-alpha-D-ribose 1-diphosphate <=> Orotidine 5'-phosphate. Orotidine 5'-phosphate + Diphosphate <=> Orotate + 5-Phospho-alpha-D-ribose 1-diphosphate (R01870, EC 2.4.2.10). Catalysed by uridine monophosphate synthetase: r-l (122503193).
Step 6: Orotidine 5'-phosphate => UMP. Orotidine 5'-phosphate <=> UMP + CO2 (R00965, EC 4.1.1.23). Catalysed by uridine monophosphate synthetase: r-l.

## Further reactions
UMP => Uridine. UMP + H2O <=> Uridine + Orthophosphate (R00963, EC 3.1.3.5). Catalysed by 5'-nucleotidase: Nt5b (122502338); 5'-nucleotidase: 122511480.
Uridine => UMP. ATP + Uridine <=> ADP + UMP (R00964, EC 2.7.1.48). Catalysed by uridine kinase: Uck (122499355), l(2)k01209 (122501210).
Uracil <=> Pseudouridine 5'-phosphate. Uracil + D-Ribose 5-phosphate <=> Pseudouridine 5'-phosphate + H2O (R01055, EC 4.2.1.70). Catalysed by pseudouridylate synthase / pseudouridine kinase: 122507695.
Uridine => UMP. UTP + Uridine <=> UDP + UMP (R00967). Catalysed by uridine kinase: Uck, l(2)k01209.
Uridine => UMP. GTP + Uridine <=> GDP + UMP (R00968, EC 2.7.1.48). Catalysed by uridine kinase: Uck, l(2)k01209.
Uridine => UMP. ITP + Uridine <=> IDP + UMP (R00970). Catalysed by uridine kinase: Uck, l(2)k01209.
Uridine <=> Uracil. Uridine + Orthophosphate <=> Uracil + alpha-D-Ribose 1-phosphate (R01876, EC 2.4.2.3). Catalysed by uridine phosphorylase: 122508960, 122509057.
Uridine => UMP. dGTP + Uridine <=> dGDP + UMP (R01880). Catalysed by uridine kinase: Uck, l(2)k01209.
Uridine => UMP. dTTP + Uridine <=> dTDP + UMP (R02097). Catalysed by uridine kinase: Uck, l(2)k01209.
Uridine => UMP. dCTP + Uridine <=> dCDP + UMP (R02327). Catalysed by uridine kinase: Uck, l(2)k01209.
Uridine => UMP. dUTP + Uridine <=> dUDP + UMP (R02332). Catalysed by uridine kinase: Uck, l(2)k01209.
UDP => UMP. UDP + H2O <=> UMP + Orthophosphate (R00155, EC 3.6.1.6). Catalysed by ectonucleoside triphosphate diphosphohydrolase 5/6: 122501023, 122501040, 122501042; soluble calcium-activated nucleotidase 1: 122500210.
dUMP => dUDP. ATP + dUMP <=> ADP + dUDP (R02098, EC 2.7.4.9). Catalysed by dTMP kinase: 122502792.
dUMP => Deoxyuridine. dUMP + H2O <=> Deoxyuridine + Orthophosphate (R02102, EC 3.1.3.5, 3.1.3.89). Catalysed by 5'-nucleotidase: Nt5b; 5'-deoxynucleotidase: 122510414; 5'-nucleotidase: 122511480.
Deoxyuridine => dUMP. ATP + Deoxyuridine <=> ADP + dUMP (R02099, EC 2.7.1.145). Catalysed by deoxynucleoside kinase: dnk (122513012).
Deoxyuridine <=> Uracil. Deoxyuridine + Orthophosphate <=> Uracil + 2-Deoxy-D-ribose 1-phosphate (R02484, EC 2.4.2.3). Catalysed by uridine phosphorylase: 122508960, 122509057.
dTMP => Thymidine. dTMP + H2O <=> Thymidine + Orthophosphate (R01569, EC 3.1.3.5, 3.1.3.89). Catalysed by 5'-nucleotidase: Nt5b; 5'-deoxynucleotidase: 122510414; 5'-nucleotidase: 122511480.
Thymidine => dTMP. ATP + Thymidine <=> ADP + dTMP (R01567, EC 2.7.1.145). Catalysed by deoxynucleoside kinase: dnk.
Cytidine => CMP. ATP + Cytidine <=> ADP + CMP (R00513, EC 2.7.1.48). Catalysed by uridine kinase: Uck, l(2)k01209.
CMP => Cytidine. CMP + H2O <=> Cytidine + Orthophosphate (R00511, EC 3.1.3.5, 3.1.3.91). Catalysed by 5'-nucleotidase: Nt5b; 5'-nucleotidase: 122511480; 7-methylguanosine nucleotidase: 122502685, 122505923.
Cytidine => CMP. UTP + Cytidine <=> UDP + CMP (R00516). Catalysed by uridine kinase: Uck, l(2)k01209.
CMP <=> CDP. ATP + CMP <=> ADP + CDP (R00512, EC 2.7.4.14). Catalysed by UMP-CMP kinase: Dak1.
dCMP => Deoxycytidine. dCMP + H2O <=> Deoxycytidine + Orthophosphate (R01664, EC 3.1.3.5, 3.1.3.89). Catalysed by 5'-nucleotidase: Nt5b; 5'-deoxynucleotidase: 122510414; 5'-nucleotidase: 122511480.
Deoxycytidine => dCMP. ATP + Deoxycytidine <=> ADP + dCMP (R01666, EC 2.7.1.145). Catalysed by deoxynucleoside kinase: dnk.
dCMP <=> dCDP. ATP + dCMP <=> ADP + dCDP (R01665, EC 2.7.4.14). Catalysed by UMP-CMP kinase: Dak1.
2'-Deoxy-5-hydroxymethylcytidine-5'-diphosphate => 2'-Deoxy-5-hydroxymethylcytidine-5'-triphosphate. 2'-Deoxy-5-hydroxymethylcytidine-5'-diphosphate + ATP <=> 2'-Deoxy-5-hydroxymethylcytidine-5'-triphosphate + ADP (R00139, EC 2.7.4.6). Catalysed by nucleoside-diphosphate kinase: 122500383, 122500385, nmdyn-D6, nmdyn-D7.
Deoxycytidine => Deoxyuridine. Deoxycytidine + H2O <=> Deoxyuridine + Ammonia (R02485, EC 3.5.4.5). Catalysed by cytidine deaminase: 122497592.
Cytidine => CMP. GTP + Cytidine <=> GDP + CMP (R00517, EC 2.7.1.48). Catalysed by uridine kinase: Uck, l(2)k01209.
Cytidine => CMP. dATP + Cytidine <=> dADP + CMP (R01548). Catalysed by uridine kinase: Uck, l(2)k01209.
Cytidine => Uridine. Cytidine + H2O <=> Uridine + Ammonia (R01878, EC 3.5.4.5). Catalysed by cytidine deaminase: 122497592.
Cytidine => CMP. dGTP + Cytidine <=> dGDP + CMP (R02091). Catalysed by uridine kinase: Uck, l(2)k01209.
Cytidine => CMP. dCTP + Cytidine <=> dCDP + CMP (R02371). Catalysed by uridine kinase: Uck, l(2)k01209.
Cytidine => CMP. dUTP + Cytidine <=> dUDP + CMP (R02372). Catalysed by uridine kinase: Uck, l(2)k01209.
P1,P4-Bis(5'-uridyl) tetraphosphate => UTP. P1,P4-Bis(5'-uridyl) tetraphosphate + H2O <=> UTP + UMP (R00969, EC 3.6.1.17). Catalysed by bis(5'-nucleosidyl)-tetraphosphatase: Apf (122497909).
Pseudouridine => Pseudouridine 5'-phosphate. ATP + Pseudouridine <=> ADP + Pseudouridine 5'-phosphate (R03315, EC 2.7.1.83). Catalysed by pseudouridylate synthase / pseudouridine kinase: 122507695.

## Compounds on the reference map, across all species
UDP; DNA; RNA; CMP; CTP; L-Glutamine; UTP; Urea; beta-Alanine; UMP; Uracil; CDP; 5-Phospho-alpha-D-ribose 1-diphosphate; Carbamoyl phosphate; Thymine; Thymidine; 3-Oxopropanoate; dCMP; Orotate; Uridine; (S)-Dihydroorotate; dTDP; dTMP; dUMP; Cytosine; Malonate; 5,6-Dihydrouracil; N-Carbamoyl-L-aspartate; dCTP; dTTP; dUTP; Cytidine; Deoxyuridine; 2-Deoxy-D-ribose 1-phosphate; dCDP; Barbiturate; Deoxycytidine; 3',5'-Cyclic CMP; 3-Hydroxypropanoate; Orotidine 5'-phosphate; Pseudouridine 5'-phosphate; (R)-3-Amino-2-methylpropanoate; dUDP; 3'-UMP; Carbamate; Pseudouridine; Methylmalonate; 2',3'-Cyclic CMP; 2',3'-Cyclic UMP; 5-Methylcytosine; 3-Ureidopropionate; 5-Hydroxymethyldeoxycytidylate; 5-Methylbarbiturate; 3'-CMP; P1,P4-Bis(5'-uridyl) tetraphosphate; 2'-Deoxy-5-hydroxymethylcytidine-5'-diphosphate; 2'-Deoxy-5-hydroxymethylcytidine-5'-triphosphate; 3-Oxo-3-ureidopropanoate; (Z)-3-Ureidoacrylate peracid; (Z)-3-Peroxyaminoacrylate; Aminoacrylate; Ureidoacrylate; 3-Oxo-3-ureidoisobutyrate; (R)-5,6-Dihydrothymine; (R)-3-Ureidoisobutyrate; 3',5'-Cyclic UMP

## Modules complete in this genome
Pyrimidine degradation, uracil => beta-alanine, thymine => 3-aminoisobutanoate (M00046)
Pyrimidine ribonucleotide biosynthesis, UMP => UDP/UTP,CDP/CTP (M00052)
Deoxyribonucleotide biosynthesis, ADP/GDP/CDP/UDP => dATP/dGTP/dCTP/dUTP (M00053)
Pyrimidine deoxyribonucleotide biosynthesis, UDP => dTTP (M00938)

## Related pathways
Pentose phosphate pathway; Arginine biosynthesis; Alanine, aspartate and glutamate metabolism; Valine, leucine and isoleucine degradation; beta-Alanine metabolism
